AGORA2 Acetobacterium wieringae DSM 1911: Butanoate metabolism
Organism: Acetobacterium wieringae DSM 1911
8 reactions and 18 genes.

1. acetolactate decarboxylase (ACLDC), EC 4.1.1.5
   (S)-2-Acetolactate + H+ → (R)-Acetoin + CO2  (cytosol)
   Genes: ACWI_RS10895

2. acetoin dehydrogenase complex (ACTNDH), EC 2.3.1.190
   (R)-Acetoin + CoA + NAD+ ⇌ Acetaldehyde + Acetyl-CoA + H+ + NADH  (cytosol)
   Genes: unknown gene and (ACWI_RS12090 or ACWI_RS03400) and (ACWI_RS03380 or ACWI_RS00580 or ACWI_RS03810 or ACWI_RS07600 or ACWI_RS12075) and (ACWI_RS03385 or ACWI_RS12080 or ACWI_RS07605 or ACWI_RS00575)

3. Acetyl-CoA:acetoacetyl-CoA transferase, reversible (ACACCTr), EC 2.8.3.8
   Acetoacetyl-CoA + Acetate ⇌ Acetoacetate + Acetyl-CoA  (cytosol)
   Genes: unknown gene and ACWI_RS16735

4. butyrate---acetoacetate CoA-transferase (BCOAACT), EC 2.8.3.9
   Acetoacetate + Butanoyl-CoA ⇌ Acetoacetyl-CoA + Butyrate  (cytosol)
   Genes: ACWI_RS16205 or ACWI_RS16210

5. acetoacetyl-CoA reductase reversible (PHPB2i)
   Acetoacetyl-CoA + H+ + NADPH → (S)-3-hydroxybutanoyl-CoA(4-) + NADP+  (cytosol)
   Genes: ACWI_RS16745

6. Acetyl-CoA:butyrate-CoA transferase, reversible (BUTCTr), EC 2.8.3.8
   Acetate + Butanoyl-CoA ⇌ Acetyl-CoA + Butyrate  (cytosol)
   Genes: unknown gene and ACWI_RS16735

7. Butyrate kinase, reversible (BUTKr), EC 2.7.2.7
   ATP + Butyrate ⇌ ADP + Butanoyl phosphate  (cytosol)
   Genes: ACWI_RS09955

8. Phosphate butyryltransferase (EC 2.3.1.19) (PBUTT)
   Butanoyl-CoA + phosphate ⇌ Butanoyl phosphate + CoA  (cytosol)
   Genes: ACWI_RS10330